Organism: Desmospora activa DSM 45169. Proteins placed by automatic annotation (unreviewed entries).

Sub-pathway: AMP from IMP
Step 1 of 2: adenylosuccinate synthase (EC 6.3.4.4). Genes: purA (C8J48_3204, A0A2T4Z4Q9)
  IMP + L-aspartate + GTP = N(6)-(1,2-dicarboxyethyl)-AMP + GDP + phosphate + 2 H(+) [RHEA:15753]
Step 2 of 2: adenylosuccinate lyase (EC 4.3.2.2). Genes: C8J48_0009 (A0A2T4Z6F2)
  N(6)-(1,2-dicarboxyethyl)-AMP = fumarate + AMP [RHEA:16853]
  (2S)-2-[5-amino-1-(5-phospho-beta-D-ribosyl)imidazole-4-carboxamido]succinate = 5-amino-1-(5-phospho-beta-D-ribosyl)imidazole-4-carboxamide + fumarate [RHEA:23920]

Pathway: AMP biosynthesis via de novo pathway (purine metabolism) in Desmospora activa DSM 45169.
